Phenylalanine metabolism - Natranaerofaba carboxydovora
KEGG pathway ncd00360
Organism: Natranaerofaba carboxydovora (Prokaryotes > Bacteria > Clostridia > Natranaerofaba)
Projected from a reference pathway through KEGG orthologs, so not all of it need apply to this organism.
Class: Metabolism > Amino acid metabolism

## Reactions
(3S)-3-Hydroxyadipyl-CoA => 3-Oxoadipyl-CoA. (3S)-3-Hydroxyadipyl-CoA + NAD+ <=> 3-Oxoadipyl-CoA + NADH + H+ (R06941, EC 1.1.1.157). Catalysed by 3-hydroxybutyryl-CoA dehydrogenase: mmgB (ACONDI_00765).
Phenylpyruvate <=> L-Phenylalanine. L-Phenylalanine + 2-Oxoglutarate <=> Phenylpyruvate + L-Glutamate (R00694, EC 2.6.1.1, 2.6.1.9). Catalysed by aspartate aminotransferase: ACONDI_00337; histidinol-phosphate aminotransferase: hisC_1 (ACONDI_00774), hisC_2 (ACONDI_02444).
D-Phenylalanine <=> Phenylpyruvate. D-Phenylalanine + 2-Oxoglutarate <=> Phenylpyruvate + D-Glutamate (R01582, EC 2.6.1.21). Catalysed by D-alanine transaminase: dat_2 (ACONDI_01237), dat_3 (ACONDI_01430).
L-Phenylalanine => 2-Phenylacetamide. L-Phenylalanine + Oxygen <=> 2-Phenylacetamide + CO2 (R00698, EC 1.11.1.21). Catalysed by catalase-peroxidase: katG (ACONDI_01830).

## Other genes on the map
ACONDI_01376: Phenylacetate-coenzyme
